Organism: Bifidobacterium jacchi. Proteins placed by automatic annotation (unreviewed entries).

Sub-pathway: 2-oxobutanoate from L-threonine
Step 1 of 1: threonine ammonia-lyase (EC 4.3.1.19). Genes: EHS19_10325 (A0A5N5RC84)
  L-threonine = 2-oxobutanoate + NH4(+) [RHEA:22108]

Sub-pathway: L-isoleucine from 2-oxobutanoate
Step 1 of 4: acetolactate synthase (EC 2.2.1.6). Genes: EHS19_08665 (A0A5N5REY0), ilvN (EHS19_08670, A0A5N5REY1)
  2 pyruvate + H(+) = (2S)-2-acetolactate + CO2 [RHEA:25249]
Step 2 of 4: ketol-acid reductoisomerase (NADP(+)) (EC 1.1.1.86); ketol-acid reductoisomerase [NAD(P)(+)] (EC 1.1.1.383). Genes: ilvC (EHS19_03120, A0A5N5RKW8)
  (2R)-2,3-dihydroxy-3-methylbutanoate + NADP(+) = (2S)-2-acetolactate + NADPH + H(+) [RHEA:22068]
  (2R,3R)-2,3-dihydroxy-3-methylpentanoate + NADP(+) = (S)-2-ethyl-2-hydroxy-3-oxobutanoate + NADPH + H(+) [RHEA:13493]
Step 3 of 4: dihydroxy-acid dehydratase (EC 4.2.1.9). Genes: ilvD (EHS19_06180, A0A5N5RHY7)
  (2R,3R)-2,3-dihydroxy-3-methylpentanoate = (S)-3-methyl-2-oxopentanoate + H2O [RHEA:27694]
  (2R)-2,3-dihydroxy-3-methylbutanoate = 3-methyl-2-oxobutanoate + H2O [RHEA:24809]
Step 4 of 4: branched-chain-amino-acid transaminase (EC 2.6.1.42). Genes: EHS19_07585 (A0A5N5RGJ9)
  L-leucine + 2-oxoglutarate = 4-methyl-2-oxopentanoate + L-glutamate [RHEA:18321]
  L-valine + 2-oxoglutarate = 3-methyl-2-oxobutanoate + L-glutamate [RHEA:24813]
  L-isoleucine + 2-oxoglutarate = (S)-3-methyl-2-oxopentanoate + L-glutamate [RHEA:24801]

Pathway: L-isoleucine biosynthesis (amino-acid biosynthesis) in Bifidobacterium jacchi.
